Gut microbiome atlas model msp_0440: Glycerophospholipid metabolism
Organism: unclassified Roseburia (metagenomic species pangenome msp_0440)
17 reactions.
The model file names no subsystems; reactions are grouped by the subsystem or pathway that their identifiers have in BiGG, VMH, KEGG or MetaCyc, so a group may be only a fragment of its pathway.

1. sn-Glycero-3-phosphocholine glycerophosphohydrolase, EC 3.1.4.2, 3.1.4.46
   H2O + Glycerophosphocholine => Glycerol-3-phosphate + Choline  (cytosol)

2. sn-Glycerol-3-phosphate:(acceptor) 2-oxidoreductase, EC 1.1.99.5
   FAD + Glycerol-3-phosphate <=> Glycerone-phosphate + FADH2  (cytosol)

3. sn-Glycerol-3-phosphate:NAD+ 2-oxidoreductase, EC 1.1.1.8, 1.1.1.94, 1.1.1.261
   NADH + H+ + Glycerone-phosphate => NAD + Glycerol-3-phosphate  (cytosol)

4. CTP:sn-glycerol-3-phosphate cytidylyltransferase, EC 2.7.7.39
   CTP + Glycerol-3-phosphate <=> PPi + CDPglycerol  (cytosol)

5. CDPdiacylglycerol:sn-glycerol-3-phosphate 3-phosphatidyltransferase, EC 2.7.8.5
   Glycerol-3-phosphate + CDP-diacylglycerol => CMP + Phosphatidylglycerophosphate  (cytosol)

6. Phosphatidylglycerophosphate phosphohydrolase, EC 3.1.3.27
   H2O + Phosphatidylglycerophosphate => Phosphate + H+ + Phosphatidylglycerol  (cytosol)

7. cardiolipin synthase, EC 2.7.8.-
   2 Phosphatidylglycerol <=> Glycerol + Cardiolipin  (cytosol)

8. sn-Glycerol-3-phosphate:NADP+ 2-oxidoreductase, EC 1.1.1.261, 1.1.1.94
   NADPH + H+ + Glycerone-phosphate => NADP + Glycerol-3-phosphate  (cytosol)

9. ATP:choline phosphotransferase, EC 2.7.1.32
   ATP + Choline => ADP + Phosphocholine  (cytosol)

10. CTP:choline-phosphate cytidylyltransferase, EC 2.7.7.15
   CTP + Phosphocholine <=> PPi + CDPcholine  (cytosol)

11. sn-Glycero-3-phosphoethanolamine glycerophosphohydrolase, EC 3.1.4.2, 3.1.4.46
   H2O + Glycerophosphoethanolamine => Glycerol-3-phosphate + Aminoethanol  (cytosol)

12. CTP:phosphatidate cytidyltransferase, EC 2.7.7.41
   CTP + 1,2-diacyl-sn-glycerol 3-phosphate <=> PPi + CDP-diacylglycerol  (cytosol)

13. Phosphatidylethanolamine 1-acylhydrolase, EC 3.1.1.32
   H2O + Phosphatidylethanolamine => Carboxylic acid + H+ + L-1-Lysophosphatidylethanolamine  (cytosol)

14. rxn06233, EC 1.1.1.101
   NADPH + H+ + Acylglycerone phosphate => NADP + 1-Acyl-sn-glycerol 3-phosphate  (cytosol)

15. S-Adenosyl-L-methionine:phosphatidyl-N-methylethanolamine, EC 2.1.1.71
   S-Adenosyl-homocysteine + H+ + Lecithin => S-Adenosyl-L-methionine + Phosphatidyl-N-dimethylethanolamine  (cytosol)

16. S-Adenosyl-L-methionine:phosphatidylethanolamine N-methyltransferase, EC 2.1.1.17
   S-Adenosyl-L-methionine + Phosphatidylethanolamine => S-Adenosyl-homocysteine + H+ + Phosphatidyl-N-methylethanolamine  (cytosol)

17. S-Adenosyl-L-methionine:phosphatidyl-N-methylethanolamine, EC 2.1.1.71
   S-Adenosyl-L-methionine + Phosphatidyl-N-methylethanolamine <=> S-Adenosyl-homocysteine + Phosphatidyl-N-dimethylethanolamine  (cytosol)